Organism: Setaria viridis
Source: MapMan bin assignment (PLAZA 5.0)

Genes assigned to this bin (1):
- LOC117842679 (mitotic checkpoint serine/threonine-protein kinase BUB1)

MapMan bin: Protein modification > phosphorylation > protein kinase (BUB)
Identifier: 18.4.8
Parent bin: Protein modification > phosphorylation
